A KEGG organism pathway
Organism: Capnocytophaga ochracea (Prokaryotes > Bacteria > Bacteroidota > Capnocytophaga)
Derived from the reference map by orthology, which does not show that the pathway is active here.
Only part of this genome's gene assignments is listed here.

## Reactions
  N-Acetyl-L-glutamate 5-semialdehyde => N-Acetylornithine. N-Acetylornithine + 2-Oxoglutarate <=> N-Acetyl-L-glutamate 5-semialdehyde + L-Glutamate (R02283, EC 2.6.1.11). Catalysed by acetylornithine/N-succinyldiaminopimelate aminotransferase: Coch_0337.
  Ammonia => L-Glutamine. ATP + L-Glutamate + Ammonia <=> ADP + Orthophosphate + L-Glutamine (R00253, EC 6.3.1.2). Catalysed by glutamine synthetase: Coch_0960.
  L-Glutamine => Carbamoyl phosphate. 2 ATP + L-Glutamine + HCO3- + H2O <=> 2 ADP + Orthophosphate + L-Glutamate + Carbamoyl phosphate (R00575, EC 6.3.5.5). Catalysed by carbamoyl-phosphate synthase large subunit: Coch_1886; carbamoyl-phosphate synthase small subunit: Coch_0275.
  L-Glutamate <=> Ammonia. L-Glutamate + NADP+ + H2O <=> 2-Oxoglutarate + Ammonia + NADPH + H+ (R00248, EC 1.4.1.4). Catalysed by glutamate dehydrogenase (NADP+): Coch_0726.
  L-Glutamine => Ammonia. L-Glutamine + H2O <=> L-Glutamate + Ammonia (R00256, EC 3.5.1.2, 6.3.5.5). Catalysed by glutaminase: Coch_0977; carbamoyl-phosphate synthase large subunit: Coch_1886; carbamoyl-phosphate synthase small subunit: Coch_0275.

The pathway described above: Arginine biosynthesis - Capnocytophaga ochracea
KEGG pathway coc00220
Class: Metabolism > Amino acid metabolism
